MapMan bin: Vesicle trafficking > endocytic trafficking > ESCRT-mediated sorting > ESCRT-III complex > component VPS2/CHMP2
Species: Davidia involucrata
Database: MapMan bin assignment (PLAZA 5.0)
Identifier: 22.4.1.3.3
Parent bin: Vesicle trafficking > endocytic trafficking > ESCRT-mediated sorting > ESCRT-III complex

Genes assigned to this bin (4):
Dinv25580, Dinv42370, Dinv03118, Dinv34643
